Glycerophospholipid metabolism - Streptomyces cynarae
KEGG pathway scyn00564
Organism: Streptomyces cynarae (Prokaryotes > Bacteria > Actinomycetota > Streptomyces)
Projected from a reference pathway through KEGG orthologs, so not all of it need apply to this organism.
Class: Metabolism > Lipid metabolism

[Reactions]
* Phosphatidylcholine => Choline phosphate + 1,2-Diacyl-sn-glycerol. Phosphatidylcholine + H2O <=> 1,2-Diacyl-sn-glycerol + Choline phosphate (R01312, EC 3.1.4.3). Catalysed by phospholipase C: N8I84_33945.
* sn-Glycerol 3-phosphate <=> Glycerone phosphate. sn-Glycerol 3-phosphate + NAD+ <=> Glycerone phosphate + NADH + H+ (R00842, EC 1.1.1.94). Catalysed by glycerol-3-phosphate dehydrogenase (NAD(P)+): N8I84_28145.
* 1-Acyl-sn-glycerol 3-phosphate => Phosphatidate. Phosphatidate + CoA <=> 1-Acyl-sn-glycerol 3-phosphate + Acyl-CoA (R02241, EC 2.3.1.51). Catalysed by 1-acyl-sn-glycerol-3-phosphate acyltransferase: N8I84_06840, N8I84_08555, N8I84_09715, N8I84_11825.
* sn-Glycerol 3-phosphate <=> Glycerone phosphate. sn-Glycerol 3-phosphate + NADP+ <=> Glycerone phosphate + NADPH + H+ (R00844, EC 1.1.1.94). Catalysed by glycerol-3-phosphate dehydrogenase (NAD(P)+): N8I84_28145.
* sn-Glycerol 3-phosphate <=> Glycerone phosphate. sn-Glycerol 3-phosphate + FAD <=> Glycerone phosphate + FADH2 (R00848, EC 1.1.5.3). Catalysed by glycerol-3-phosphate dehydrogenase: N8I84_09080, N8I84_24305, N8I84_38485.
* Phosphatidylethanolamine => Ethanolamine phosphate + 1,2-Diacyl-sn-glycerol. Phosphatidylethanolamine + H2O <=> 1,2-Diacyl-sn-glycerol + Ethanolamine phosphate (R02052, EC 3.1.4.3). Catalysed by phospholipase C: N8I84_33945.
* Phosphatidylglycerol => 1,2-Diacyl-sn-glycerol + 1,2-Diacyl-sn-glycerol. Phosphatidylglycerol + H2O <=> 1,2-Diacyl-sn-glycerol + sn-Glycerol 3-phosphate (R02027, EC 3.1.4.3). Catalysed by phospholipase C: N8I84_33945.
